Transport, periplasmatic in Bacteroides plebeius M12 DSM 17135 (part 3 of 5)
Subsystem of AGORA2 Bacteroides plebeius M12 DSM 17135, a genome-scale metabolic model of Bacteroides plebeius M12 DSM 17135, version 2.01. It holds 843 reactions.

reaction | equation | compartment | EC | gene rule | PMID
beta-glucuronidase reaction product export 5-O-Desmethyl Donepezil, periplasmatic | 5-O-Desmethyl Donepezil [cytosol] → 5-O-Desmethyl Donepezil [periplasm] | several | - | - | -
5-O-Desmethyl Donepezil diffusion extracellular to periplasm | 5-O-Desmethyl Donepezil [extracellular space] ⇌ 5-O-Desmethyl Donepezil [periplasm] | several | - | - | -
beta-glucuronidase reaction product export 6-O-Desmethyldonepezil, periplasmatic | 6-O-Desmethyldonepezil [cytosol] → 6-O-Desmethyldonepezil [periplasm] | several | - | - | -
6-O-Desmethyldonepezil diffusion extracellular to periplasm | 6-O-Desmethyldonepezil [extracellular space] ⇌ 6-O-Desmethyldonepezil [periplasm] | several | - | - | -
Donepezil Metabolite M11 diffusion extracellular to periplasm | Donepezil Metabolite M11 [extracellular space] ⇌ Donepezil Metabolite M11 [periplasm] | several | - | - | -
Glucuronate transport in via proton symport Donepezil Metabolite M11, periplasmatic | Donepezil Metabolite M11 [periplasm] + H+ [periplasm] → Donepezil Metabolite M11 [cytosol] + H+ [cytosol] | several | - | - | -
Donepezil Metabolite M12 diffusion extracellular to periplasm | Donepezil Metabolite M12 [extracellular space] ⇌ Donepezil Metabolite M12 [periplasm] | several | - | - | -
Glucuronate transport in via proton symport Donepezil Metabolite M12, periplasmatic | Donepezil Metabolite M12 [periplasm] + H+ [periplasm] → Donepezil Metabolite M12 [cytosol] + H+ [cytosol] | several | - | - | -
Donepezil Metabolite M13 diffusion extracellular to periplasm | Donepezil Metabolite M13 [extracellular space] ⇌ Donepezil Metabolite M13 [periplasm] | several | - | - | -
Glucuronate transport in via proton symport Donepezil Metabolite M13, periplasmatic | Donepezil Metabolite M13 [periplasm] + H+ [periplasm] → Donepezil Metabolite M13 [cytosol] + H+ [cytosol] | several | - | - | -
Donepezil Metabolite M14 diffusion extracellular to periplasm | Donepezil Metabolite M14 [extracellular space] ⇌ Donepezil Metabolite M14 [periplasm] | several | - | - | -
Glucuronate transport in via proton symport Donepezil Metabolite M14, periplasmatic | Donepezil Metabolite M14 [periplasm] + H+ [periplasm] → Donepezil Metabolite M14 [cytosol] + H+ [cytosol] | several | - | - | -
beta-glucuronidase reaction product export Donepezil Metabolite M9, periplasmatic | Donepezil Metabolite M9 [cytosol] → Donepezil Metabolite M9 [periplasm] | several | - | - | -
Donepezil Metabolite M9 diffusion extracellular to periplasm | Donepezil Metabolite M9 [extracellular space] ⇌ Donepezil Metabolite M9 [periplasm] | several | - | - | -
Etravarine Dihydroxylated Glucuronide diffusion extracellular to periplasm | Etravarine Dihydroxylated Glucuronide [extracellular space] ⇌ Etravarine Dihydroxylated Glucuronide [periplasm] | several | - | - | -
Glucuronate transport in via proton symport Etravarine Dihydroxylated Glucuronide, periplasmatic | Etravarine Dihydroxylated Glucuronide [periplasm] + H+ [periplasm] → Etravarine Dihydroxylated Glucuronide [cytosol] + H+ [cytosol] | several | - | - | -
beta-glucuronidase reaction product export Etravarine Dihydroxylated (M4  M5  M6), periplasmatic | Etravarine Dihydroxylated (M4, M5, M6) [cytosol] → Etravarine Dihydroxylated (M4, M5, M6) [periplasm] | several | - | - | -
Etravarine Dihydroxylated (M4, M5, M6) diffusion extracellular to periplasm | Etravarine Dihydroxylated (M4, M5, M6) [extracellular space] ⇌ Etravarine Dihydroxylated (M4, M5, M6) [periplasm] | several | - | - | -
Dihydroxyvoriconazole Glucuronide diffusion extracellular to periplasm | Dihydroxyvoriconazole Glucuronide [extracellular space] ⇌ Dihydroxyvoriconazole Glucuronide [periplasm] | several | - | - | -
Glucuronate transport in via proton symport Dihydroxyvoriconazole Glucuronide, periplasmatic | Dihydroxyvoriconazole Glucuronide [periplasm] + H+ [periplasm] → Dihydroxyvoriconazole Glucuronide [cytosol] + H+ [cytosol] | several | - | - | -
beta-glucuronidase reaction product export Dihydroxyvoriconazole, periplasmatic | Dihydroxyvoriconazole [cytosol] → Dihydroxyvoriconazole [periplasm] | several | - | - | -
Dihydroxyvoriconazole diffusion extracellular to periplasm | Dihydroxyvoriconazole [extracellular space] ⇌ Dihydroxyvoriconazole [periplasm] | several | - | - | -
Deoxyuridine diffusion extracellular to periplasm | Deoxyuridine [extracellular space] ⇌ Deoxyuridine [periplasm] | several | - | - | -
deoxyuridine transport in via proton symport, periplasmatic | Deoxyuridine [periplasm] + H+ [periplasm] → Deoxyuridine [cytosol] + H+ [cytosol] | several | - | - | -
Dextrorphan O-Glucuronide diffusion extracellular to periplasm | Dextrorphan O-Glucuronide [extracellular space] ⇌ Dextrorphan O-Glucuronide [periplasm] | several | - | - | -
Glucuronate transport in via proton symport Dextrorphan O-Glucuronide, periplasmatic | Dextrorphan O-Glucuronide [periplasm] + H+ [periplasm] → Dextrorphan O-Glucuronide [cytosol] + H+ [cytosol] | several | - | - | -
beta-glucuronidase reaction product export Dextrorphan, periplasmatic | Dextrorphan [cytosol] → Dextrorphan [periplasm] | several | - | - | -
Dextrorphan diffusion extracellular to periplasm | Dextrorphan [extracellular space] ⇌ Dextrorphan [periplasm] | several | - | - | -
Efavirenz Glucuronide diffusion extracellular to periplasm | Efavirenz Glucuronide [extracellular space] ⇌ Efavirenz Glucuronide [periplasm] | several | - | - | -
Glucuronate transport in via proton symport Efavirenz Glucuronide, periplasmatic | Efavirenz Glucuronide [periplasm] + H+ [periplasm] → Efavirenz Glucuronide [cytosol] + H+ [cytosol] | several | - | - | -
beta-glucuronidase reaction product export Efavirenz, periplasmatic | Efavirenz [cytosol] → Efavirenz [periplasm] | several | - | - | -
Efavirenz diffusion extracellular to periplasm | Efavirenz [extracellular space] ⇌ Efavirenz [periplasm] | several | - | - | -
Eltrombopag Glucuronide (M2) diffusion extracellular to periplasm | Eltrombopag Glucuronide (M2) [extracellular space] ⇌ Eltrombopag Glucuronide (M2) [periplasm] | several | - | - | -
Glucuronate transport in via proton symport Eltrombopag Glucuronide (M2), periplasmatic | Eltrombopag Glucuronide (M2) [periplasm] + H+ [periplasm] → Eltrombopag Glucuronide (M2) [cytosol] + H+ [cytosol] | several | - | - | -
Eltrombopag M3 (Glucuronide Conjugate) diffusion extracellular to periplasm | Eltrombopag M3 (Glucuronide Conjugate) [extracellular space] ⇌ Eltrombopag M3 (Glucuronide Conjugate) [periplasm] | several | - | - | -
Glucuronate transport in via proton symport Eltrombopag M3 (Glucuronide Conjugate), periplasmatic | Eltrombopag M3 (Glucuronide Conjugate) [periplasm] + H+ [periplasm] → Eltrombopag M3 (Glucuronide Conjugate) [cytosol] + H+ [cytosol] | several | - | - | -
Eltrombopag M4 (Glucuronide Conjugate) diffusion extracellular to periplasm | Eltrombopag M4 (Glucuronide Conjugate) [extracellular space] ⇌ Eltrombopag M4 (Glucuronide Conjugate) [periplasm] | several | - | - | -
Glucuronate transport in via proton symport Eltrombopag M4 (Glucuronide Conjugate), periplasmatic | Eltrombopag M4 (Glucuronide Conjugate) [periplasm] + H+ [periplasm] → Eltrombopag M4 (Glucuronide Conjugate) [cytosol] + H+ [cytosol] | several | - | - | -
beta-glucuronidase reaction product export Eltrombopag, periplasmatic | Eltrombopag [cytosol] → Eltrombopag [periplasm] | several | - | - | -
Eltrombopag diffusion extracellular to periplasm | Eltrombopag [extracellular space] ⇌ Eltrombopag [periplasm] | several | - | - | -
17beta-estradiol 3-glucosiduronic acid diffusion extracellular to periplasm | 17beta-estradiol 3-glucosiduronic acid [extracellular space] ⇌ 17beta-estradiol 3-glucosiduronic acid [periplasm] | several | - | - | -
beta-glucuronidase reaction product export estradiol, periplasmatic | Estradiol c [cytosol] → Estradiol c [periplasm] | several | - | - | -
estradiol diffusion extracellular to periplasm | Estradiol c [extracellular space] ⇌ Estradiol c [periplasm] | several | - | - | -
16-Glucuronide-estriol diffusion extracellular to periplasm | 16-Glucuronide-estriol [extracellular space] ⇌ 16-Glucuronide-estriol [periplasm] | several | - | - | -
beta-glucuronidase reaction product export estriol, periplasmatic | Estriol c [cytosol] → Estriol c [periplasm] | several | - | - | -
estriol diffusion extracellular to periplasm | Estriol c [extracellular space] ⇌ Estriol c [periplasm] | several | - | - | -
estrone 3-glucosiduronic acid diffusion extracellular to periplasm | estrone 3-glucosiduronic acid [extracellular space] ⇌ estrone 3-glucosiduronic acid [periplasm] | several | - | - | -
estrone diffusion extracellular to periplasm | Estrone cytosol [extracellular space] ⇌ Estrone cytosol [periplasm] | several | - | - | -
beta-glucuronidase reaction product export estrone, periplasmatic | Estrone cytosol [cytosol] → Estrone cytosol [periplasm] | several | - | - | -
Ezetimibe Glucuronide diffusion extracellular to periplasm | Ezetimibe Glucuronide [extracellular space] ⇌ Ezetimibe Glucuronide [periplasm] | several | - | - | -
Glucuronate transport in via proton symport Ezetimibe Glucuronide, periplasmatic | Ezetimibe Glucuronide [periplasm] + H+ [periplasm] → Ezetimibe Glucuronide [cytosol] + H+ [cytosol] | several | - | - | -
beta-glucuronidase reaction product export Ezetimibe, periplasmatic | Ezetimibe [cytosol] → Ezetimibe [periplasm] | several | - | - | -
Ezetimibe diffusion extracellular to periplasm | Ezetimibe [extracellular space] ⇌ Ezetimibe [periplasm] | several | - | - | -
Fe2+ diffusion extracellular to periplasm | Fe2+ [extracellular space] ⇌ Fe2+ [periplasm] | several | - | - | -
iron (II) transport via ABC system, periplasmatic | ATP [cytosol] + Fe2+ [periplasm] + H2O [cytosol] → ADP [cytosol] + Fe2+ [cytosol] + H+ [cytosol] + phosphate [cytosol] | several | - | - | -
Fe3+ diffusion extracellular to periplasm | Fe3+ [extracellular space] ⇌ Fe3+ [periplasm] | several | - | - | -
iron (III) transport via ABC system, periplasmatic | ATP [cytosol] + Fe3+ [periplasm] + H2O [cytosol] → ADP [cytosol] + Fe3+ [cytosol] + H+ [cytosol] + phosphate [cytosol] | several | 3.6.3.30 | - | -
Formate diffusion extracellular to periplasm | Formate [extracellular space] ⇌ Formate [periplasm] | several | - | - | -
formate transport via diffusion, periplasmatic | Formate [periplasm] ⇌ Formate [cytosol] | several | - | - | -
D-Fructose diffusion extracellular to periplasm | D-Fructose [extracellular space] ⇌ D-Fructose [periplasm] | several | - | - | -
Fumarate diffusion extracellular to periplasm | Fumarate [extracellular space] ⇌ Fumarate [periplasm] | several | - | - | -
fumarate irreversible transport via symport, periplasmatic | Fumarate [periplasm] + H+ [periplasm] → Fumarate [cytosol] + H+ [cytosol] | several | - | - | -
fluvstatin-glucuronide diffusion extracellular to periplasm | fluvstatin-glucuronide [extracellular space] ⇌ fluvstatin-glucuronide [periplasm] | several | - | - | -
Glucuronate transport in via proton symport fluvstatin-glucuronide, periplasmatic | fluvstatin-glucuronide [periplasm] + H+ [periplasm] → fluvstatin-glucuronide [cytosol] + H+ [cytosol] | several | - | - | -
des-isopropyl-dihydro-fluvastatin-tetranor-glucuronide diffusion extracellular to periplasm | des-isopropyl-dihydro-fluvastatin-tetranor-glucuronide [extracellular space] ⇌ des-isopropyl-dihydro-fluvastatin-tetranor-glucuronide [periplasm] | several | - | - | -
Glucuronate transport in via proton symport des-isopropyl-dihydro-fluvastatin-tetranor-glucuronide, periplasmatic | des-isopropyl-dihydro-fluvastatin-tetranor-glucuronide [periplasm] + H+ [periplasm] → des-isopropyl-dihydro-fluvastatin-tetranor-glucuronide [cytosol] + H+ [cytosol] | several | - | - | -
beta-glucuronidase reaction product export des-isopropyl-dihydro-fluvastatin-tetranor, periplasmatic | des-isopropyl-dihydro-fluvastatin-tetranor [cytosol] → des-isopropyl-dihydro-fluvastatin-tetranor [periplasm] | several | - | - | -
des-isopropyl-dihydro-fluvastatin-tetranor diffusion extracellular to periplasm | des-isopropyl-dihydro-fluvastatin-tetranor [extracellular space] ⇌ des-isopropyl-dihydro-fluvastatin-tetranor [periplasm] | several | - | - | -
beta-glucuronidase reaction product export fluvastatin, periplasmatic | fluvastatin [cytosol] → fluvastatin [periplasm] | several | - | - | -
fluvastatin diffusion extracellular to periplasm | fluvastatin [extracellular space] ⇌ fluvastatin [periplasm] | several | - | - | -
galactitol diffusion extracellular to periplasm | galactitol [extracellular space] ⇌ galactitol [periplasm] | several | - | - | -
Galactitol transport via PEP:Pyr PTS, periplasmatic | galactitol [periplasm] + Phosphoenolpyruvate [cytosol] → Galactitol 1-phosphate [cytosol] + Pyruvate [cytosol] | several | - | - | -
galacturonate transport in via proton symport, periplasmatic | D-Galacturonate [cytosol] + H+ [cytosol] ⇌ D-Galacturonate [periplasm] + H+ [periplasm] | several | - | - | -
D-Galacturonate diffusion extracellular to periplasm | D-Galacturonate [extracellular space] ⇌ D-Galacturonate [periplasm] | several | - | - | -
D-Galactose diffusion extracellular to periplasm | D-Galactose [extracellular space] ⇌ D-Galactose [periplasm] | several | - | - | -
Galactose Transport (Uniport), periplasmatic | D-Galactose [periplasm] ⇌ D-Galactose [cytosol] | several | - | - | -
Glycocholate diffusion extracellular to periplasm | glycocholate [extracellular space] ⇌ glycocholate [periplasm] | several | - | - | -
glucuronide-conjugate of 3-methoxy-acetaminophen diffusion extracellular to periplasm | glucuronide-conjugate of 3-methoxy-acetaminophen [extracellular space] ⇌ glucuronide-conjugate of 3-methoxy-acetaminophen [periplasm] | several | - | - | -
Glucuronate transport in via proton symport glucuronide-conjugate of 3-methoxy-acetaminophen, periplasmatic | glucuronide-conjugate of 3-methoxy-acetaminophen [periplasm] + H+ [periplasm] → glucuronide-conjugate of 3-methoxy-acetaminophen [cytosol] + H+ [cytosol] | several | - | - | -
D-glucuronate diffusion extracellular to periplasm | D-glucuronate [extracellular space] ⇌ D-glucuronate [periplasm] | several | - | - | -
glucuronate transport in via proton symport, periplasmatic | D-glucuronate [periplasm] + H+ [periplasm] ⇌ D-glucuronate [cytosol] + H+ [cytosol] | several | - | - | -
D-glucose diffusion extracellular to periplasm | D-glucose [extracellular space] ⇌ D-glucose [periplasm] | several | - | - | -
D-glucose transport via ABC system, periplasmatic | ATP [cytosol] + D-glucose [periplasm] + H2O [cytosol] → ADP [cytosol] + D-glucose [cytosol] + H+ [cytosol] + phosphate [cytosol] | several | 3.6.3.17 | - | -
Galantamine Glucuronide diffusion extracellular to periplasm | Galantamine Glucuronide [extracellular space] ⇌ Galantamine Glucuronide [periplasm] | several | - | - | -
Glucuronate transport in via proton symport Galantamine Glucuronide, periplasmatic | Galantamine Glucuronide [periplasm] + H+ [periplasm] → Galantamine Glucuronide [cytosol] + H+ [cytosol] | several | - | - | -
beta-glucuronidase reaction product export Galantamine, periplasmatic | Galantamine [cytosol] → Galantamine [periplasm] | several | - | - | -
Galantamine diffusion extracellular to periplasm | Galantamine [extracellular space] ⇌ Galantamine [periplasm] | several | - | - | -
Glycine diffusion extracellular to periplasm | Glycine [extracellular space] ⇌ Glycine [periplasm] | several | - | - | -
Gemfibrozil 1-O-Beta-Glucuronide diffusion extracellular to periplasm | Gemfibrozil 1-O-Beta-Glucuronide [extracellular space] ⇌ Gemfibrozil 1-O-Beta-Glucuronide [periplasm] | several | - | - | -
Glucuronate transport in via proton symport Gemfibrozil 1-O-Beta-Glucuronide, periplasmatic | Gemfibrozil 1-O-Beta-Glucuronide [periplasm] + H+ [periplasm] → Gemfibrozil 1-O-Beta-Glucuronide [cytosol] + H+ [cytosol] | several | - | - | -
M3 Glucuronide diffusion extracellular to periplasm | M3 Glucuronide [extracellular space] ⇌ M3 Glucuronide [periplasm] | several | - | - | -
Glucuronate transport in via proton symport M3 Glucuronide, periplasmatic | M3 Glucuronide [periplasm] + H+ [periplasm] → M3 Glucuronide [cytosol] + H+ [cytosol] | several | - | - | -
beta-glucuronidase reaction product export Gemfibrozil M3 (Benzoic Acid Metabolite), periplasmatic | Gemfibrozil M3 (Benzoic Acid Metabolite) [cytosol] → Gemfibrozil M3 (Benzoic Acid Metabolite) [periplasm] | several | - | - | -
Gemfibrozil M3 (Benzoic Acid Metabolite) diffusion extracellular to periplasm | Gemfibrozil M3 (Benzoic Acid Metabolite) [extracellular space] ⇌ Gemfibrozil M3 (Benzoic Acid Metabolite) [periplasm] | several | - | - | -
M2 Glucuronide diffusion extracellular to periplasm | M2 Glucuronide [extracellular space] ⇌ M2 Glucuronide [periplasm] | several | - | - | -
Glucuronate transport in via proton symport M2 Glucuronide, periplasmatic | M2 Glucuronide [periplasm] + H+ [periplasm] → M2 Glucuronide [cytosol] + H+ [cytosol] | several | - | - | -
beta-glucuronidase reaction product export Gemfibrozil M2 (Benzyl Alcohol Metabolite), periplasmatic | Gemfibrozil M2 (Benzyl Alcohol Metabolite) [cytosol] → Gemfibrozil M2 (Benzyl Alcohol Metabolite) [periplasm] | several | - | - | -
Gemfibrozil M2 (Benzyl Alcohol Metabolite) diffusion extracellular to periplasm | Gemfibrozil M2 (Benzyl Alcohol Metabolite) [extracellular space] ⇌ Gemfibrozil M2 (Benzyl Alcohol Metabolite) [periplasm] | several | - | - | -
M1 Glucuronide diffusion extracellular to periplasm | M1 Glucuronide [extracellular space] ⇌ M1 Glucuronide [periplasm] | several | - | - | -
Glucuronate transport in via proton symport M1 Glucuronide, periplasmatic | M1 Glucuronide [periplasm] + H+ [periplasm] → M1 Glucuronide [cytosol] + H+ [cytosol] | several | - | - | -
beta-glucuronidase reaction product export Gemfibrozil M1 (4-Ring Hydroxylated Metabolite), periplasmatic | Gemfibrozil M1 (4-Ring Hydroxylated Metabolite) [cytosol] → Gemfibrozil M1 (4-Ring Hydroxylated Metabolite) [periplasm] | several | - | - | -
Gemfibrozil M1 (4-Ring Hydroxylated Metabolite) diffusion extracellular to periplasm | Gemfibrozil M1 (4-Ring Hydroxylated Metabolite) [extracellular space] ⇌ Gemfibrozil M1 (4-Ring Hydroxylated Metabolite) [periplasm] | several | - | - | -
beta-glucuronidase reaction product export Gemfibrozil, periplasmatic | Gemfibrozil [cytosol] → Gemfibrozil [periplasm] | several | - | - | -
Gemfibrozil diffusion extracellular to periplasm | Gemfibrozil [extracellular space] ⇌ Gemfibrozil [periplasm] | several | - | - | -
Guanosine diffusion extracellular to periplasm | Guanosine [extracellular space] ⇌ Guanosine [periplasm] | several | - | - | -
Guanosine Transport in via Proton Symport Reversible, periplasmatic | Guanosine [periplasm] + H+ [periplasm] ⇌ Guanosine [cytosol] + H+ [cytosol] | several | - | - | -
glucuronide-thiomethyl-acetaminophen conjugate diffusion extracellular to periplasm | glucuronide-thiomethyl-acetaminophen conjugate [extracellular space] ⇌ glucuronide-thiomethyl-acetaminophen conjugate [periplasm] | several | - | - | -
Glucuronate transport in via proton symport glucuronide-thiomethyl-acetaminophen conjugate, periplasmatic | glucuronide-thiomethyl-acetaminophen conjugate [periplasm] + H+ [periplasm] → glucuronide-thiomethyl-acetaminophen conjugate [cytosol] + H+ [cytosol] | several | - | - | -
Water diffusion extracellular to periplasm | H2O [extracellular space] ⇌ H2O [periplasm] | several | - | - | -
H2O Transport via Diffusion, periplasmatic | H2O [periplasm] ⇌ H2O [cytosol] | several | - | - | -
hydrogen transport, periplasmatic | Hydrogen [cytosol] ⇌ Hydrogen [periplasm] | several | - | - | -
Hydrogen diffusion extracellular to periplasm | Hydrogen [extracellular space] ⇌ Hydrogen [periplasm] | several | - | - | -
Mercury (Hg+2) ABC transporter, periplasmatic | ATP [cytosol] + H2O [cytosol] + Hg2+ [cytosol] → ADP [cytosol] + H+ [cytosol] + Hg2+ [periplasm] + phosphate [cytosol] | several | - | - | -
Hg2+ diffusion extracellular to periplasm | Hg2+ [extracellular space] ⇌ Hg2+ [periplasm] | several | - | - | -
Hesperetin 3,7-Diglucuronide diffusion extracellular to periplasm | Hesperetin 3,7-Diglucuronide [extracellular space] ⇌ Hesperetin 3,7-Diglucuronide [periplasm] | several | - | - | -
Glucuronate transport in via proton symport Hesperetin 3 7-Diglucuronide, periplasmatic | H+ [periplasm] + Hesperetin 3,7-Diglucuronide [periplasm] → H+ [cytosol] + Hesperetin 3,7-Diglucuronide [cytosol] | several | - | - | -
Hesperetin 3-O-Glucuronide 7-Sulfate diffusion extracellular to periplasm | Hesperetin 3-O-Glucuronide 7-Sulfate [extracellular space] ⇌ Hesperetin 3-O-Glucuronide 7-Sulfate [periplasm] | several | - | - | -
Glucuronate transport in via proton symport Hesperetin 3-O-Glucuronide 7-Sulfate, periplasmatic | H+ [periplasm] + Hesperetin 3-O-Glucuronide 7-Sulfate [periplasm] → H+ [cytosol] + Hesperetin 3-O-Glucuronide 7-Sulfate [cytosol] | several | - | - | -
Hesperetin 3-O-Glucuronide (Aglycone Of Hesperidin) diffusion extracellular to periplasm | Hesperetin 3-O-Glucuronide (Aglycone Of Hesperidin) [extracellular space] ⇌ Hesperetin 3-O-Glucuronide (Aglycone Of Hesperidin) [periplasm] | several | - | - | -
Glucuronate transport in via proton symport Hesperetin 3-O-Glucuronide (Aglycone Of Hesperidin), periplasmatic | H+ [periplasm] + Hesperetin 3-O-Glucuronide (Aglycone Of Hesperidin) [periplasm] → H+ [cytosol] + Hesperetin 3-O-Glucuronide (Aglycone Of Hesperidin) [cytosol] | several | - | - | -
beta-glucuronidase reaction product export Hesperetin 3-O-Glucuronide (Aglycone Of Hesperidin), periplasmatic | Hesperetin 3-O-Glucuronide (Aglycone Of Hesperidin) [cytosol] → Hesperetin 3-O-Glucuronide (Aglycone Of Hesperidin) [periplasm] | several | - | - | -
beta-glucuronidase reaction product export Hesperetin 3-O-Sulfate, periplasmatic | Hesperetin 3-O-Sulfate [cytosol] → Hesperetin 3-O-Sulfate [periplasm] | several | - | - | -
Hesperetin 3-O-Sulfate diffusion extracellular to periplasm | Hesperetin 3-O-Sulfate [extracellular space] ⇌ Hesperetin 3-O-Sulfate [periplasm] | several | - | - | -
Hesperetin 7-O-Glucuronide 3-Sulfate diffusion extracellular to periplasm | Hesperetin 7-O-Glucuronide 3-Sulfate [extracellular space] ⇌ Hesperetin 7-O-Glucuronide 3-Sulfate [periplasm] | several | - | - | -
Glucuronate transport in via proton symport Hesperetin 7-O-Glucuronide 3-Sulfate, periplasmatic | H+ [periplasm] + Hesperetin 7-O-Glucuronide 3-Sulfate [periplasm] → H+ [cytosol] + Hesperetin 7-O-Glucuronide 3-Sulfate [cytosol] | several | - | - | -
Hesperetin 7-O-Glucuronide (Aglycone Of Hesperidin) diffusion extracellular to periplasm | Hesperetin 7-O-Glucuronide (Aglycone Of Hesperidin) [extracellular space] ⇌ Hesperetin 7-O-Glucuronide (Aglycone Of Hesperidin) [periplasm] | several | - | - | -
Glucuronate transport in via proton symport Hesperetin 7-O-Glucuronide (Aglycone Of Hesperidin), periplasmatic | H+ [periplasm] + Hesperetin 7-O-Glucuronide (Aglycone Of Hesperidin) [periplasm] → H+ [cytosol] + Hesperetin 7-O-Glucuronide (Aglycone Of Hesperidin) [cytosol] | several | - | - | -
beta-glucuronidase reaction product export Hesperetin 7-O-Glucuronide (Aglycone Of Hesperidin), periplasmatic | Hesperetin 7-O-Glucuronide (Aglycone Of Hesperidin) [cytosol] → Hesperetin 7-O-Glucuronide (Aglycone Of Hesperidin) [periplasm] | several | - | - | -
beta-glucuronidase reaction product export Hesperetin 7-O-Sulfate, periplasmatic | Hesperetin 7-O-Sulfate [cytosol] → Hesperetin 7-O-Sulfate [periplasm] | several | - | - | -
Hesperetin 7-O-Sulfate diffusion extracellular to periplasm | Hesperetin 7-O-Sulfate [extracellular space] ⇌ Hesperetin 7-O-Sulfate [periplasm] | several | - | - | -
beta-glucuronidase reaction product export Hesperetin, periplasmatic | Hesperetin [cytosol] → Hesperetin [periplasm] | several | - | - | -
Hesperetin diffusion extracellular to periplasm | Hesperetin [extracellular space] ⇌ Hesperetin [periplasm] | several | - | - | -
Hypoxanthine diffusion extracellular to periplasm | Hypoxanthine [extracellular space] ⇌ Hypoxanthine [periplasm] | several | - | - | -
Hypoxanthine transport irreversible, periplasmatic | Hypoxanthine [periplasm] → Hypoxanthine [cytosol] | several | - | - | -
proton diffusion extracellular to periplasm | H+ [extracellular space] ⇌ H+ [periplasm] | several | - | - | -
ibuprofen acyl glucuronide diffusion extracellular to periplasm | ibuprofen acyl glucuronide [extracellular space] ⇌ ibuprofen acyl glucuronide [periplasm] | several | - | - | -
Glucuronate transport in via proton symport ibuprofen acyl glucuronide, periplasmatic | H+ [periplasm] + ibuprofen acyl glucuronide [periplasm] → H+ [cytosol] + ibuprofen acyl glucuronide [cytosol] | several | - | - | -
beta-glucuronidase reaction product export ibuprofen-S, periplasmatic | ibuprofen-S [cytosol] → ibuprofen-S [periplasm] | several | - | - | -
ibuprofen-S diffusion extracellular to periplasm | ibuprofen-S [extracellular space] ⇌ ibuprofen-S [periplasm] | several | - | - | -
Indomethacin Glucuronide diffusion extracellular to periplasm | Indomethacin Glucuronide [extracellular space] ⇌ Indomethacin Glucuronide [periplasm] | several | - | - | -
Glucuronate transport in via proton symport Indomethacin Glucuronide, periplasmatic | H+ [periplasm] + Indomethacin Glucuronide [periplasm] → H+ [cytosol] + Indomethacin Glucuronide [cytosol] | several | - | - | -
beta-glucuronidase reaction product export Indomethacin, periplasmatic | Indomethacin [cytosol] → Indomethacin [periplasm] | several | - | - | -
Indomethacin diffusion extracellular to periplasm | Indomethacin [extracellular space] ⇌ Indomethacin [periplasm] | several | - | - | -
Inosine diffusion extracellular to periplasm | Inosine [extracellular space] ⇌ Inosine [periplasm] | several | - | - | -
Inosine Transport in via Proton Symport, Reversible, periplasmatic | H+ [periplasm] + Inosine [periplasm] ⇌ H+ [cytosol] + Inosine [cytosol] | several | - | - | -
Indanyl Glucuronide M1 diffusion extracellular to periplasm | Indanyl Glucuronide M1 [extracellular space] ⇌ Indanyl Glucuronide M1 [periplasm] | several | - | - | -
Glucuronate transport in via proton symport Indanyl Glucuronide M1, periplasmatic | H+ [periplasm] + Indanyl Glucuronide M1 [periplasm] → H+ [cytosol] + Indanyl Glucuronide M1 [cytosol] | several | - | - | -
beta-glucuronidase reaction product export Indinavir, periplasmatic | Indinavir [cytosol] → Indinavir [periplasm] | several | - | - | -
Indinavir diffusion extracellular to periplasm | Indinavir [extracellular space] ⇌ Indinavir [periplasm] | several | - | - | -
Isobutyrate, 2-Methylpropanoate diffusion extracellular to periplasm | Isobutyrate, 2-Methylpropanoate [extracellular space] ⇌ Isobutyrate, 2-Methylpropanoate [periplasm] | several | - | - | -
Isobutyrate transport via proton symport, periplasmatic | H+ [periplasm] + Isobutyrate, 2-Methylpropanoate [periplasm] ⇌ H+ [cytosol] + Isobutyrate, 2-Methylpropanoate [cytosol] | several | - | - | -
Isocaproate diffusion extracellular to periplasm | Isocaproate [extracellular space] ⇌ Isocaproate [periplasm] | several | - | - | -
Isocaproate transport via proton symport, periplasmatic | H+ [periplasm] + Isocaproate [periplasm] ⇌ H+ [cytosol] + Isocaproate [cytosol] | several | - | - | -
Isosorbide 5-Mononitrate 2-Beta-D-Glucuronide diffusion extracellular to periplasm | Isosorbide 5-Mononitrate 2-Beta-D-Glucuronide [extracellular space] ⇌ Isosorbide 5-Mononitrate 2-Beta-D-Glucuronide [periplasm] | several | - | - | -
Glucuronate transport in via proton symport Isosorbide 5-Mononitrate 2-Beta-D-Glucuronide, periplasmatic | H+ [periplasm] + Isosorbide 5-Mononitrate 2-Beta-D-Glucuronide [periplasm] → H+ [cytosol] + Isosorbide 5-Mononitrate 2-Beta-D-Glucuronide [cytosol] | several | - | - | -
beta-glucuronidase reaction product export Isosorbide 5-Mononitrate, periplasmatic | Isosorbide 5-Mononitrate [cytosol] → Isosorbide 5-Mononitrate [periplasm] | several | - | - | -
Isosorbide 5-Mononitrate  diffusion extracellular to periplasm | Isosorbide 5-Mononitrate [extracellular space] ⇌ Isosorbide 5-Mononitrate [periplasm] | several | - | - | -
Isovalerate, 3-Methylbutanoate diffusion extracellular to periplasm | Isovalerate, 3-Methylbutanoate [extracellular space] ⇌ Isovalerate, 3-Methylbutanoate [periplasm] | several | - | - | -
Isovalerate transport via proton symport, periplasmatic | H+ [periplasm] + Isovalerate, 3-Methylbutanoate [periplasm] ⇌ H+ [cytosol] + Isovalerate, 3-Methylbutanoate [cytosol] | several | - | - | -
Ketoprofen Glucuronide diffusion extracellular to periplasm | Ketoprofen Glucuronide [extracellular space] ⇌ Ketoprofen Glucuronide [periplasm] | several | - | - | -
Glucuronate transport in via proton symport Ketoprofen Glucuronide, periplasmatic | H+ [periplasm] + Ketoprofen Glucuronide [periplasm] → H+ [cytosol] + Ketoprofen Glucuronide [cytosol] | several | - | - | -
beta-glucuronidase reaction product export Ketoprofen (2-(3-Benzoylphenyl)Propionic Acid), periplasmatic | Ketoprofen (2-(3-Benzoylphenyl)Propionic Acid) [cytosol] → Ketoprofen (2-(3-Benzoylphenyl)Propionic Acid) [periplasm] | several | - | - | -
Ketoprofen (2-(3-Benzoylphenyl)Propionic Acid) diffusion extracellular to periplasm | Ketoprofen (2-(3-Benzoylphenyl)Propionic Acid) [extracellular space] ⇌ Ketoprofen (2-(3-Benzoylphenyl)Propionic Acid) [periplasm] | several | - | - | -
Lactulose diffusion extracellular to periplasm | Lactulose [extracellular space] ⇌ Lactulose [periplasm] | several | - | - | -
Lactulose transport via proton symport, periplasmatic | H+ [periplasm] + Lactulose [periplasm] ⇌ H+ [cytosol] + Lactulose [cytosol] | several | - | - | -
D-lactate diffusion extracellular to periplasm | D-lactate [extracellular space] ⇌ D-lactate [periplasm] | several | - | - | -
D-Lactate Transport via Proton Symport, periplasmatic | H+ [periplasm] + D-lactate [periplasm] ⇌ H+ [cytosol] + D-lactate [cytosol] | several | - | - | -
Lactose diffusion extracellular to periplasm | Lactose [extracellular space] ⇌ Lactose [periplasm] | several | - | - | -
lactose transport via ABC system (import), periplasmatic | ATP [cytosol] + H2O [cytosol] + Lactose [periplasm] → ADP [cytosol] + H+ [cytosol] + Lactose [cytosol] + phosphate [cytosol] | several | - | - | -
L-leucine diffusion extracellular to periplasm | L-leucine [extracellular space] ⇌ L-leucine [periplasm] | several | - | - | -
L-leucine reversible transport via proton symport, periplasmatic | H+ [periplasm] + L-leucine [periplasm] ⇌ H+ [cytosol] + L-leucine [cytosol] | several | - | - | -
beta-glucuronidase reaction product export Losartan-E3174/ losartan-M6, periplasmatic | Losartan-E3174/ losartan-M6 [cytosol] → Losartan-E3174/ losartan-M6 [periplasm] | several | - | - | -